One subsystem of EMBL GEMs Janibacter indicus CGMCC 1 12511, a genome-scale metabolic model of Janibacter indicus CGMCC 1 12511: 3 reactions and 5 genes.
The model file names no subsystems; reactions are grouped by the subsystem or pathway that their identifiers have in BiGG, VMH, KEGG or MetaCyc, so a group may be only a fragment of its pathway.

1. Acetyl-CoA synthase (propionate), EC 6.2.1.17
   ATP + CoA + Propionate (n-C3:0) → AMP + Propanoyl-CoA + Diphosphate  (cytosol)
   Genes: WP_084452628.1

2. Propionyl-CoA carboxylase, EC 6.4.1.3
   ATP + Bicarbonate + Propanoyl-CoA → ADP + H+ + (S)-Methylmalonyl-CoA + Phosphate  (cytosol)
   Genes: WP_084450325.1 or (WP_084449992.1 and WP_084451336.1)

3. (S)-Methylmalonate semialdehyde:NAD+ oxidoreductase (CoA-propanoylating), EC 1.2.1.27
   CoA + NAD+ + (S)-Methylmalonate semialdehyde → CO2 + NADH + Propanoyl-CoA  (cytosol)
   Genes: WP_084451085.1

Genes: WP_084452628.1, WP_084451085.1, WP_084450325.1, WP_084449992.1, WP_084451336.1

Subsystem: Propanoate metabolism